MapMan bin: transport > metabolite transporters at the envelope membrane;major CHO metabolism > degradation > starch > transporter
Species: Chlamydomonas reinhardtii
Database: MapMan bin assignment (MapMan 3, JGI v5.5)
Parent bin: transport > metabolite transporters at the envelope membrane;major CHO metabolism > degradation > starch

Genes assigned to this bin (2):
- CHLRE_01g045550v5 (uncharacterized protein)
- CHLRE_12g486600v5 (uncharacterized protein)
